Glycolysis in Pseudonocardia asaccharolytica DSM 44247 = NBRC 16224

Class: Carbohydrate degradation. Proteins placed by automatic annotation (unreviewed entries).

Sub-pathway: D-glyceraldehyde 3-phosphate and glycerone phosphate from D-glucose
Step 2 of 4: glucose-6-phosphate isomerase (EC 5.3.1.9). Genes: pgi (PA7_27410, A0A511D5P8)
  alpha-D-glucose 6-phosphate = beta-D-fructose 6-phosphate [RHEA:11816]
Step 3 of 4: diphosphate--fructose-6-phosphate 1-phosphotransferase (EC 2.7.1.90). Genes: pfkA1 (PA7_30780, A0A511D381)
  beta-D-fructose 6-phosphate + diphosphate = beta-D-fructose 1,6-bisphosphate + phosphate + H(+) [RHEA:13613]
Step 4 of 4: fructose-bisphosphate aldolase (EC 4.1.2.13). Genes: fbaA (PA7_22460, A0A511D0S4)
  beta-D-fructose 1,6-bisphosphate = D-glyceraldehyde 3-phosphate + dihydroxyacetone phosphate [RHEA:14729]

Sub-pathway: D-glyceraldehyde 3-phosphate from glycerone phosphate
Step 1 of 1: triose-phosphate isomerase (EC 5.3.1.1). Genes: tpiA (PA7_04750, A0A511D179)
  D-glyceraldehyde 3-phosphate = dihydroxyacetone phosphate [RHEA:18585]

Sub-pathway: pyruvate from D-glyceraldehyde 3-phosphate
Step 2 of 5: phosphoglycerate kinase (EC 2.7.2.3). Genes: pgk (PA7_04740, A0A511CVZ1)
  (2R)-3-phosphoglycerate + ATP = (2R)-3-phospho-glyceroyl phosphate + ADP [RHEA:14801]
Step 3 of 5: phosphoglycerate mutase (2,3-diphosphoglycerate-dependent) (EC 5.4.2.11); phosphoglycerate mutase (2,3-diphosphoglycerate-independent) (EC 5.4.2.12). Genes: gpm (PA7_08350, A0A511D273)
  (2R)-2-phosphoglycerate = (2R)-3-phosphoglycerate [RHEA:15901]
Step 4 of 5: phosphopyruvate hydratase (EC 4.2.1.11). Genes: eno (PA7_41200, A0A511D758)
  (2R)-2-phosphoglycerate = phosphoenolpyruvate + H2O [RHEA:10164]
Step 5 of 5: pyruvate kinase (EC 2.7.1.40). Genes: PA7_41480 (A0A511D6A1)
  pyruvate + ATP = phosphoenolpyruvate + ADP + H(+) [RHEA:18157]

Not placed at a step:
Other members. Genes: fbaB (PA7_37200, A0A511D5Z6), PA7_43560 (A0A511D6V3), PA7_43550 (A0A511DC38)
